Phospholipid biosynthesis in Exiguobacterium sibiricum 255-15

Genome GCF_000019905.1 (Bacilli); 7 of 8 orthologous groups present.

- PlsC, 1-acyl-sn-glycerol-3-phosphate acyltransferase (COG0204; EC 2.3.1.51): EXIG_RS03310 (WP_012369518.1, 232 aa), EXIG_RS04025 (WP_012369645.1, 232 aa), EXIG_RS09280 (WP_012370677.1, 199 aa)
- CdsA, CDP-diglyceride synthetase (COG0575; EC 2.7.7.41): EXIG_RS09480 (WP_012370716.1, 266 aa)
- Cls, Phosphatidylserine/phosphatidylglycerophosphate/cardiolipin synthase (COG1502; EC 2.7.8.8): EXIG_RS03840 (WP_041261831.1, 479 aa), EXIG_RS06515 (WP_012370139.1, 507 aa), EXIG_RS07330 (WP_012370299.1, 479 aa), EXIG_RS10475 (WP_012370917.1, 503 aa)
- Psd, Phosphatidylserine decarboxylase (COG0688; EC 4.1.1.65): EXIG_RS04135 (WP_012369666.1, 259 aa)
- PgsA, Phosphatidylglycerophosphate synthase (COG0558; EC 2.7.8.5): EXIG_RS05290 (WP_012369896.1, 193 aa), EXIG_RS05445 (WP_012369927.1, 192 aa)
- PgpA, Phosphatidylglycerophosphatase A (COG1267; EC 3.1.3.27): EXIG_RS10415 (WP_012370905.1, 181 aa)
- PgpB, Membrane-associated phospholipid phosphatase (COG0671; EC 3.1.3.27): EXIG_RS15615 (WP_012370904.1, 211 aa)
Not found in this genome: PlsB (COG2937)
